Tetrahydrofolate biosynthesis in Pseudolactococcus plantarum

Class: Cofactor biosynthesis. Proteins placed by automatic annotation (unreviewed entries).

Sub-pathway: 2-amino-4-hydroxy-6-hydroxymethyl-7,8-dihydropteridine diphosphate from 7,8-dihydroneopterin triphosphate
Step 3 of 4: dihydroneopterin aldolase (EC 4.1.2.25). Genes: RU87_GL001410 (A0A2A5S0I8)
  7,8-dihydroneopterin = 6-hydroxymethyl-7,8-dihydropterin + glycolaldehyde [RHEA:10540]
Step 4 of 4: 2-amino-4-hydroxy-6-hydroxymethyldihydropteridine diphosphokinase (EC 2.7.6.3). Genes: RU87_GL001411 (A0A2A5S0D7)
  6-hydroxymethyl-7,8-dihydropterin + ATP = (7,8-dihydropterin-6-yl)methyl diphosphate + AMP + H(+) [RHEA:11412]

Sub-pathway: 7,8-dihydrofolate from 2-amino-4-hydroxy-6-hydroxymethyl-7,8-dihydropteridine diphosphate and 4-aminobenzoate
Step 1 of 2: dihydropteroate synthase (EC 2.5.1.15). Genes: RU87_GL001413 (A0A2A5S0G5)
  (7,8-dihydropterin-6-yl)methyl diphosphate + 4-aminobenzoate = 7,8-dihydropteroate + diphosphate [RHEA:19949]

Sub-pathway: 5,6,7,8-tetrahydrofolate from 7,8-dihydrofolate
Step 1 of 1: dihydrofolate reductase (EC 1.5.1.3). Genes: RU87_GL001764 (A0A2A5RYF0)
  (6S)-5,6,7,8-tetrahydrofolate + NADP(+) = 7,8-dihydrofolate + NADPH + H(+) [RHEA:15009]
